Valine, leucine and isoleucine biosynthesis - Montipora foliosa
KEGG pathway mfoo00290
Organism: Montipora foliosa (Eukaryotes > Animals > other Eumetazoa > Cnidarians)
Genes are placed on KEGG's reference pathway by orthology. The organism may not use every step.
Only part of this genome's gene assignments is listed here.
Class: Metabolism > Amino acid metabolism

Isoleucine biosynthesis, threonine => 2-oxobutanoate => isoleucine (module M00570, partly present)
1) L-Threonine => 2-Oxobutanoate. L-Threonine <=> 2-Oxobutanoate + Ammonia (R00996, EC 4.3.1.19). Catalysed by threonine dehydratase: 137973867; L-serine/L-threonine ammonia-lyase: 137976026.
2) 2-Oxobutanoate => (S)-2-Aceto-2-hydroxybutanoate. Reaction R08648.
3) (S)-2-Aceto-2-hydroxybutanoate <=> (R)-3-Hydroxy-3-methyl-2-oxopentanoate. Reaction R05069.
4) (R)-3-Hydroxy-3-methyl-2-oxopentanoate <=> (R)-2,3-Dihydroxy-3-methylpentanoate. Reaction R05068.
5) (R)-2,3-Dihydroxy-3-methylpentanoate => (S)-3-Methyl-2-oxopentanoic acid. (R)-2,3-Dihydroxy-3-methylpentanoate <=> (S)-3-Methyl-2-oxopentanoic acid + H2O (R05070, EC 4.2.1.9). Catalysed by dihydroxy-acid dehydratase: 138010444.
6) (S)-3-Methyl-2-oxopentanoic acid => L-Isoleucine. L-Isoleucine + 2-Oxoglutarate <=> (S)-3-Methyl-2-oxopentanoic acid + L-Glutamate (R02199, EC 2.6.1.42). Catalysed by branched-chain amino acid aminotransferase: 137970695.

Further reactions
(R)-2,3-Dihydroxy-3-methylbutanoate => 3-Methyl-2-oxobutanoic acid. (R)-2,3-Dihydroxy-3-methylbutanoate <=> 3-Methyl-2-oxobutanoic acid + H2O (R04441, EC 4.2.1.9). Catalysed by dihydroxy-acid dehydratase: 138010444.
3-Methyl-2-oxobutanoic acid => L-Valine. L-Valine + 2-Oxoglutarate <=> 3-Methyl-2-oxobutanoic acid + L-Glutamate (R01214, EC 2.6.1.42). Catalysed by branched-chain amino acid aminotransferase: 137970695.
L-Leucine <=> 4-Methyl-2-oxopentanoate. L-Leucine + 2-Oxoglutarate <=> 4-Methyl-2-oxopentanoate + L-Glutamate (R01090, EC 2.6.1.42). Catalysed by branched-chain amino acid aminotransferase: 137970695.
